# Secondary metabolism > terpenoids > cycloartenol biosynthesis

Organism: Trochodendron aralioides
Source: MapMan bin assignment (PLAZA 5.0)

Secondary metabolism > terpenoids > cycloartenol biosynthesis > squalene synthase (3):
TAR376G1015, TAR381G0344, TAR628G0117

Secondary metabolism > terpenoids > cycloartenol biosynthesis > squalene epoxidase (4):
TAR376G1003, TAR625G1074, TAR381G1038, TAR628G1258

Secondary metabolism > terpenoids > cycloartenol biosynthesis > cycloartenol synthase (3):
TAR383G0273, TAR383G0917, TAR626G0420

Identifier: 9.1.5
Parent bin: Secondary metabolism > terpenoids
Child terms with annotated genes: Secondary metabolism > terpenoids > cycloartenol biosynthesis > squalene synthase (3); Secondary metabolism > terpenoids > cycloartenol biosynthesis > squalene epoxidase (4); Secondary metabolism > terpenoids > cycloartenol biosynthesis > cycloartenol synthase (3)
